Organism: Mesobacillus campisalis. Proteins placed by automatic annotation (unreviewed entries).

Sub-pathway: glutaryl-CoA from L-lysine
Step 6 of 6: dihydrolipoyllysine-residue succinyltransferase (EC 2.3.1.61). Genes: WQ57_11440 (A0A0M2ST66)
  N(6)-[(R)-dihydrolipoyl]-L-lysyl-[protein] + succinyl-CoA = N(6)-[(R)-S(8)-succinyldihydrolipoyl]-L-lysyl-[protein] + CoA [RHEA:15213]

Pathway: L-lysine degradation via saccharopine pathway (amino-acid degradation) in Mesobacillus campisalis.
